Monobactam biosynthesis - Corynebacterium lizhenjunii
KEGG pathway cliz00261
Organism: Corynebacterium lizhenjunii (Prokaryotes > Bacteria > Actinomycetota > Corynebacterium)
Projected from a reference pathway through KEGG orthologs, so not all of it need apply to this organism.
Class: Metabolism > Biosynthesis of other secondary metabolites

[Reactions]
- L-Aspartate => 4-Phospho-L-aspartate. ATP + L-Aspartate <=> ADP + 4-Phospho-L-aspartate (R00480, EC 2.7.2.4). Catalysed by aspartate kinase: G7Y31_00875.
- Sulfate => Adenylyl sulfate. ATP + Sulfate <=> Diphosphate + Adenylyl sulfate (R00529, EC 2.7.7.4). Catalysed by sulfate adenylyltransferase subunit 1: G7Y31_10765; sulfate adenylyltransferase subunit 2: G7Y31_10770.
- Pyruvate + L-Aspartate 4-semialdehyde => (2S,4S)-4-Hydroxy-2,3,4,5-tetrahydrodipicolinate. L-Aspartate 4-semialdehyde + Pyruvate <=> (2S,4S)-4-Hydroxy-2,3,4,5-tetrahydrodipicolinate + H2O (R10147, EC 4.3.3.7). Catalysed by 4-hydroxy-tetrahydrodipicolinate synthase: G7Y31_02090, dapA (G7Y31_07300).
- (2S,4S)-4-Hydroxy-2,3,4,5-tetrahydrodipicolinate => 2,3,4,5-Tetrahydrodipicolinate. 2,3,4,5-Tetrahydrodipicolinate + NAD+ + H2O <=> (2S,4S)-4-Hydroxy-2,3,4,5-tetrahydrodipicolinate + NADH + H+ (R04198, EC 1.17.1.8). Catalysed by 4-hydroxy-tetrahydrodipicolinate reductase: G7Y31_07310.
- (2S,4S)-4-Hydroxy-2,3,4,5-tetrahydrodipicolinate => 2,3,4,5-Tetrahydrodipicolinate. 2,3,4,5-Tetrahydrodipicolinate + NADP+ + H2O <=> (2S,4S)-4-Hydroxy-2,3,4,5-tetrahydrodipicolinate + NADPH + H+ (R04199, EC 1.17.1.8). Catalysed by 4-hydroxy-tetrahydrodipicolinate reductase: G7Y31_07310.

[Other genes on the map]
- G7Y31_00880: aspartate-semialdehyde dehydrogenase [K00133; EC 1.2.1.11]
